Organism: Mangrovibacillus cuniculi R1DC41, genome GCF_015482585.1 (Bacilli); 1 of 2 orthologous groups of one pathway present.

- AsnB, Asparagine synthetase B (glutamine-hydrolyzing) (COG0367; EC 6.3.5.4): G8O30_RS03230 (WP_239673558.1, 616 aa), G8O30_RS10130 (WP_239674538.1, 634 aa)
Not found in this genome: AsnA (COG2502)

Pathway or system: Asparagine biosynthesis.
